Organism: Hoeflea marina. Proteins placed by automatic annotation (unreviewed entries).

Member: trehalose-phosphatase (EC 3.1.3.12). Genes: DFR52_102832 (A0A317PTL3)
  alpha,alpha-trehalose 6-phosphate + H2O = alpha,alpha-trehalose + phosphate [RHEA:23420]
Other members. Genes: DFR52_101253 (A0A317PQ30)

Pathway: trehalose biosynthesis (glycan biosynthesis) in Hoeflea marina.
